Organism: Allobaculum mucilyticum 128, genome GCF_022701195.1 (Erysipelotrichia); 8 of 18 orthologous groups of one pathway present.

- GpsA, Glycerol-3-phosphate dehydrogenase (COG0240; EC 1.1.1.94): KWG62_RS00280 (WP_230225616.1, 331 aa)
  (1) sn-glycerol 3-phosphate + NAD(+) = dihydroxyacetone phosphate + NADH + H(+). (2) sn-glycerol 3-phosphate + NADP(+) = dihydroxyacetone phosphate + NADPH + H(+)
- Dxr, 1-deoxy-D-xylulose 5-phosphate reductoisomerase (COG0743; EC 1.1.1.267): KWG62_RS04065 (WP_230227555.1, 380 aa)
  2-C-methyl-D-erythritol 4-phosphate + NADP(+) = 1-deoxy-D-xylulose 5-phosphate + NADPH + H(+)
- IspA, Geranylgeranyl pyrophosphate synthase (COG0142; EC 2.5.1.10): KWG62_RS00650 (WP_230226375.1, 285 aa)
  isopentenyl diphosphate + (2E)-geranyl diphosphate = (2E,6E)-farnesyl diphosphate + diphosphate
- IspD, 2-C-methyl-D-erythritol 4-phosphate cytidylyltransferase (COG1211; EC 2.7.7.60): KWG62_RS07495 (WP_230225928.1, 236 aa)
  2-C-methyl-D-erythritol 4-phosphate + CTP + H(+) = 4-CDP-2-C-methyl-D-erythritol + diphosphate
- IspE, 4-diphosphocytidyl-2-C-methyl-D-erythritol 2-phosphate synthase (COG1947; EC 2.7.1.148): KWG62_RS06585 (WP_230225991.1, 285 aa)
  4-CDP-2-C-methyl-D-erythritol + ATP = 4-CDP-2-C-methyl-D-erythritol 2-phosphate + ADP + H(+)
- IspF, 2-C-methyl-D-erythritol 2,4-cyclodiphosphate synthase (COG0245; EC 4.6.1.12): KWG62_RS08445 (WP_230228446.1, 162 aa)
  4-CDP-2-C-methyl-D-erythritol 2-phosphate = 2-C-methyl-D-erythritol 2,4-cyclic diphosphate + CMP
- IspG, 4-hydroxy-3-methylbut-2-enyl diphosphate synthase IspG/GcpE (COG0821; EC 1.17.7.1;EC 1.17.7.3): KWG62_RS07780 (WP_230227943.1, 349 aa)
  (2E)-4-hydroxy-3-methylbut-2-enyl diphosphate + 2 oxidized [2Fe-2S]-[ferredoxin] + H2O = 2-C-methyl-D-erythritol 2,4-cyclic diphosphate + 2 reduced [2Fe-2S]-[ferredoxin] + H(+); (2E)-4-hydroxy-3-methylbut-2-enyl diphosphate + oxidized [flavodoxin] + H2O + 2 H(+) = 2-C-methyl-D-erythritol 2,4-cyclic diphosphate + reduced [flavodoxin]
- IspH, 4-Hydroxy-3-methylbut-2-enyl diphosphate reductase IspH (COG0761; EC 1.17.7.4): KWG62_RS12725 (WP_230225674.1, 287 aa)
  (1) isopentenyl diphosphate + 2 oxidized [2Fe-2S]-[ferredoxin] + H2O = (2E)-4-hydroxy-3-methylbut-2-enyl diphosphate + 2 reduced [2Fe-2S]-[ferredoxin] + 2 H(+). (2) dimethylallyl diphosphate + 2 oxidized [2Fe-2S]-[ferredoxin] + H2O = (2E)-4-hydroxy-3-methylbut-2-enyl diphosphate + 2 reduced [2Fe-2S]-[ferredoxin] + 2 H(+)
Not found in this genome: GlpA (COG0578), DAK1 (COG2376), GldA (COG0371), PksG (COG3425), HMG1 (COG1257), ERG12 (COG1577), ERG8 (COG3890), MVD1 (COG3407), Idi (COG1443), LldD (COG1304)

Pathway or system: Isoprenoid biosynthesis.
